Pathway: Histidine metabolism - Neurospora tetrasperma
KEGG pathway nte00340
Organism: Neurospora tetrasperma (Eukaryotes > Fungi > Ascomycetes > Sordariomycetes)
The steps and any description are KEGG's general ones. This genome's genes are matched to them by orthology.
Class: Metabolism > Amino acid metabolism

[Histidine biosynthesis, PRPP => histidine (module M00026, complete in this genome)]
1) 5-Phospho-alpha-D-ribose 1-diphosphate <=> 1-(5-Phospho-D-ribosyl)-ATP. 1-(5-Phospho-D-ribosyl)-ATP + Diphosphate <=> ATP + 5-Phospho-alpha-D-ribose 1-diphosphate (R01071, EC 2.4.2.17). Catalysed by ATP phosphoribosyltransferase: NEUTE1DRAFT_72781 (NEUTE1DRAFT72781).
2) 1-(5-Phospho-D-ribosyl)-ATP => Phosphoribosyl-AMP. 1-(5-Phospho-D-ribosyl)-ATP + H2O <=> Phosphoribosyl-AMP + Diphosphate (R04035, EC 3.6.1.31). Catalysed by phosphoribosyl-ATP pyrophosphohydrolase / phosphoribosyl-AMP cyclohydrolase / histidinol dehydrogenase: NEUTE1DRAFT_150173 (NEUTE1DRAFT150173).
3) Phosphoribosyl-AMP => 5-(5-Phospho-D-ribosylaminoformimino)-1-(5-phosphoribosyl)-imidazole-4-carboxamide. Phosphoribosyl-AMP + H2O <=> 5-(5-Phospho-D-ribosylaminoformimino)-1-(5-phosphoribosyl)-imidazole-4-carboxamide (R04037, EC 3.5.4.19). Catalysed by phosphoribosyl-ATP pyrophosphohydrolase / phosphoribosyl-AMP cyclohydrolase / histidinol dehydrogenase: NEUTE1DRAFT_150173.
4) 5-(5-Phospho-D-ribosylaminoformimino)-1-(5-phosphoribosyl)-imidazole-4-carboxamide <=> N-(5'-Phospho-D-1'-ribulosylformimino)-5-amino-1-(5''-phospho-D-ribosyl)-4-imidazolecarboxamide (R04640, EC 5.3.1.16). Catalysed by phosphoribosylformimino-5-aminoimidazole carboxamide ribotide isomerase: NEUTE1DRAFT_129689 (NEUTE1DRAFT129689).
5) N-(5'-Phospho-D-1'-ribulosylformimino)-5-amino-1-(5''-phospho-D-ribosyl)-4-imidazolecarboxamide => D-erythro-1-(Imidazol-4-yl)glycerol 3-phosphate. N-(5'-Phospho-D-1'-ribulosylformimino)-5-amino-1-(5''-phospho-D-ribosyl)-4-imidazolecarboxamide + L-Glutamine <=> D-erythro-1-(Imidazol-4-yl)glycerol 3-phosphate + 1-(5'-Phosphoribosyl)-5-amino-4-imidazolecarboxamide + L-Glutamate (R04558, EC 4.3.2.10). Catalysed by imidazole glycerol-phosphate synthase: NEUTE1DRAFT_74784 (NEUTE1DRAFT74784).
6) D-erythro-1-(Imidazol-4-yl)glycerol 3-phosphate => 3-(Imidazol-4-yl)-2-oxopropyl phosphate. D-erythro-1-(Imidazol-4-yl)glycerol 3-phosphate <=> 3-(Imidazol-4-yl)-2-oxopropyl phosphate + H2O (R03457, EC 4.2.1.19). Catalysed by imidazoleglycerol-phosphate dehydratase: NEUTE1DRAFT_76217 (NEUTE1DRAFT76217).
7) 3-(Imidazol-4-yl)-2-oxopropyl phosphate <=> L-Histidinol phosphate. L-Histidinol phosphate + 2-Oxoglutarate <=> 3-(Imidazol-4-yl)-2-oxopropyl phosphate + L-Glutamate (R03243, EC 2.6.1.9). Catalysed by histidinol-phosphate aminotransferase: NEUTE1DRAFT_79058 (NEUTE1DRAFT79058).
8) L-Histidinol phosphate => L-Histidinol. L-Histidinol phosphate + H2O <=> L-Histidinol + Orthophosphate (R03013, EC 3.1.3.15). Catalysed by histidinol-phosphatase (PHP family): NEUTE1DRAFT_61395 (NEUTE1DRAFT61395).
9) L-Histidinol => L-Histidinal. L-Histidinol + NAD+ <=> L-Histidinal + NADH + H+ (R03012, EC 1.1.1.23). Catalysed by phosphoribosyl-ATP pyrophosphohydrolase / phosphoribosyl-AMP cyclohydrolase / histidinol dehydrogenase: NEUTE1DRAFT_150173.
10) L-Histidinal => L-Histidine. L-Histidinal + H2O + NAD+ <=> L-Histidine + NADH + H+ (R01163, EC 1.1.1.23). Catalysed by phosphoribosyl-ATP pyrophosphohydrolase / phosphoribosyl-AMP cyclohydrolase / histidinol dehydrogenase: NEUTE1DRAFT_150173.

[Ergothioneine biosynthesis, fungi, histidine => ergothioneine (module M01061, complete in this genome)]
1) L-Histidine => Hercynine. L-Histidine + 3 S-Adenosyl-L-methionine + H+ <=> Hercynine + 3 S-Adenosyl-L-homocysteine (R01169, EC 2.1.1.44). Catalysed by L-histidine Nalpha-methyltransferase / hercynylcysteine S-oxide synthase: NEUTE1DRAFT_145472 (NEUTE1DRAFT145472).
2) Hercynine => S-(Hercyn-2-yl)-L-cysteine S-oxide. Hercynine + L-Cysteine + Oxygen <=> S-(Hercyn-2-yl)-L-cysteine S-oxide + H2O (R11014, EC 1.21.3.10). Catalysed by L-histidine Nalpha-methyltransferase / hercynylcysteine S-oxide synthase: NEUTE1DRAFT_145472.
3) S-(Hercyn-2-yl)-L-cysteine S-oxide => Ergothioneine. S-(Hercyn-2-yl)-L-cysteine S-oxide + Reduced acceptor <=> Ergothioneine + Pyruvate + Ammonia + Acceptor (R11023, EC 4.4.1.36). Catalysed by hercynylcysteine S-oxide lyase: NEUTE1DRAFT_120620 (NEUTE1DRAFT120620).

[Further reactions]
- Imidazole-4-acetaldehyde => Imidazole-4-acetate. Imidazole-4-acetaldehyde + NAD+ + H2O <=> Imidazole-4-acetate + NADH + H+ (R04065, EC 1.2.1.3). Catalysed by aldehyde dehydrogenase (NAD+): NEUTE1DRAFT_124368 (NEUTE1DRAFT124368), NEUTE1DRAFT_42209 (NEUTE1DRAFT42209), NEUTE1DRAFT_65925 (NEUTE1DRAFT65925).
- Carnosine => beta-Alanyl-N(pi)-methyl-L-histidine. S-Adenosyl-L-methionine + Carnosine <=> S-Adenosyl-L-homocysteine + beta-Alanyl-N(pi)-methyl-L-histidine (R02144, EC 2.1.1.22). Catalysed by carnosine N-methyltransferase: NEUTE1DRAFT_77104 (NEUTE1DRAFT77104).

[Modules complete in this genome]
- Histidine biosynthesis, PRPP => histidine (M00026)
- Ergothioneine biosynthesis, fungi, histidine => ergothioneine (M01061)
